AGORA2 Paeniclostridium sordellii R32977: genome-scale metabolic model of Paeniclostridium sordellii R32977 (version 2.01)
AGORA2 reconstructs the metabolism of human-associated microbes: drafts from KBase/ModelSEED refined with the DEMETER pipeline (Heinken et al. 2023, PMID 36658342).

The model has 1083 reactions, 1002 metabolites and 682 genes. Metabolites by compartment: cytoplasm 861, extracellular 141.
Reactions are grouped by the subsystem they have in other AGORA2 strains.

Subsystems (reactions, genes):
- Glycerophospholipid metabolism: 151, 20
- Exchange/demand reaction: 151, 110
- Transport, extracellular: 150, 131
- Fatty acid synthesis: 81, 8
- Nucleotide interconversion: 45, 33
- Cell wall biosynthesis: 45, 22
- Glycolysis/gluconeogenesis: 29, 27
- Vitamin B12 metabolism: 23, 12
- Folate metabolism: 23, 17
- Pyrimidine synthesis: 22, 16
- Pyruvate metabolism: 18, 21
- Peptide metabolism: 18, 7
- Valine, leucine, and isoleucine metabolism: 17, 3
- Arginine and proline metabolism: 16, 31
- Terpenoid backbone biosynthesis: 14, 10
- Aminosugar metabolism: 13, 15
- Phenylalanine metabolism: 13, 9
- Pentose phosphate pathway: 13, 14
- Citric acid cycle: 12, 11
- Methionine and cysteine metabolism: 12, 14
- Pyrimidine catabolism: 12, 12
- Purine synthesis: 11, 9
- Ubiquinone and other terpenoid-quinone biosynthesis: 11, 1
- Glycine, serine, alanine, and threonine metabolism: 11, 13
- Purine catabolism: 9, 11
- CoA synthesis: 9, 7
- Vitamin B2 metabolism: 9, 8
- Propanoate metabolism: 9, 6
- NAD metabolism: 9, 10
- Glutamate metabolism: 8, 12
- Butanoate metabolism: 7, 5
- Glyoxylate and dicarboxylate metabolism: 7, 5
- Thiamine metabolism: 7, 10
- Alanine and aspartate metabolism: 6, 12
- Respiration: 6, 9
- Galactose metabolism: 6, 8
- Biotin metabolism: 5, 7
- Heme synthesis: 5, 5
- Lysine metabolism: 5, 6
- Vitamin B6 metabolism: 5, 3
- Fructose and mannose metabolism: 5, 5
- Histidine metabolism: 5, 5
- Nucleotide salvage pathway: 4, 5
- Urea cycle: 4, 3
- Cholesterol metabolism: 4, 5
- Starch and sucrose metabolism: 4, 5
- Beta-alanine metabolism: 3, 1
- Plant polysaccharide degradation: 3, 1
- Tyrosine metabolism: 2, 9
- Tryptophan metabolism: 2, 1
- Fatty acid oxidation: 2, 3
- Glutathione metabolism: 2, 7
- Others: 2, 2
- Sulfur metabolism: 2, 4
- tRNA Charging: 2, 2
- ROS detoxification: 2, 5
- Benzoate degradation: 1, 0
- Pentose and glucuronate interconversions: 1, 2
- Tetrahydrobiopterin metabolism: 1, 1
- Miscellaneous: 1, 1
- Naphthalene degradation: 1, 1
- Unassigned: 1, 3
- Oxidative phosphorylation: 1, 1
- Lipoate metabolism: 1, 1
- Biosynthesis of siderophore group nonribosomal peptides: 1, 1
- Selenoamino acid metabolism: 1, 1
- Nucleotide sugar metabolism: 1, 2
- Reactions with no subsystem: 1, 0